Organism: Micromonas pusilla CCMP1545
Source: MpusillaCyc enzyme list, placed on PMN pathways by enzyme name (computationally predicted pathway/genome database)

Steps:
1. thiamine + ATP => H+ + thiamine diphosphate + AMP (EC 2.7.6.2)
   enzyme: thiamine pyrophosphokinase, encoded by E_GW1.13.478.1, MICPUC2.EUGENE.0000110092

Genes (2): E_GW1.13.478.1, MICPUC2.EUGENE.0000110092

This is the pathway thiamine salvage III

Identifier: PWY-6898
Synonyms: thiamin salvage III
Pathway class: Thiamine Diphosphate Salvage
Evidence in the reference record: computational
